Pathway: Vitamin B6 metabolism - Bacillus smithii
KEGG pathway bsm00750
Organism: Bacillus smithii (Prokaryotes > Bacteria > Bacilli > Bacillus)
Derived from the reference map by orthology, which does not show that the pathway is active here.
Class: Metabolism > Metabolism of cofactors and vitamins

Reactions
2-Oxo-3-hydroxy-4-phosphobutanoate <=> O-Phospho-4-hydroxy-L-threonine. O-Phospho-4-hydroxy-L-threonine + 2-Oxoglutarate <=> 2-Oxo-3-hydroxy-4-phosphobutanoate + L-Glutamate (R05085, EC 2.6.1.52). Catalysed by phosphoserine aminotransferase: BSM4216_0449.
D-Ribose 5-phosphate + D-Glyceraldehyde 3-phosphate + L-Glutamine => Pyridoxal phosphate. D-Ribose 5-phosphate + D-Glyceraldehyde 3-phosphate + L-Glutamine <=> Pyridoxal phosphate + L-Glutamate + 3 H2O + Orthophosphate (R10089, EC 4.3.3.6). Catalysed by pyridoxal 5'-phosphate synthase pdxS subunit: BSM4216_0013; pyridoxal 5'-phosphate synthase pdxT subunit: BSM4216_0014.
O-Phospho-4-hydroxy-L-threonine => 4-Hydroxy-L-threonine. O-Phospho-4-hydroxy-L-threonine + H2O <=> 4-Hydroxy-L-threonine + Orthophosphate (R05086, EC 4.2.3.1). Catalysed by threonine synthase: BSM4216_2110.
Pyridoxal => Pyridoxal phosphate. ATP + Pyridoxal <=> ADP + Pyridoxal phosphate (R00174, EC 2.7.1.35). Catalysed by pyridoxine kinase: BSM4216_2456.
Pyridoxine => Pyridoxine phosphate. ATP + Pyridoxine <=> ADP + Pyridoxine phosphate (R01909, EC 2.7.1.35). Catalysed by pyridoxine kinase: BSM4216_2456.
Pyridoxamine => Pyridoxamine phosphate. ATP + Pyridoxamine <=> ADP + Pyridoxamine phosphate (R02493, EC 2.7.1.35). Catalysed by pyridoxine kinase: BSM4216_2456.

Modules complete in this genome
Pyridoxal phosphate biosynthesis, R5P + glyceraldehyde-3P + glutamine => pyridoxal-P (M00916)
